Acetyl-CoA biosynthesis in Sphingobium cupriresistens LL01

Class: Metabolic intermediate biosynthesis. Proteins placed by automatic annotation (unreviewed entries).

Sub-pathway: acetyl-CoA from acetate
Step 1 of 2: acetate kinase (EC 2.7.2.1). Genes: ackA (V473_20815, A0A0J7XJT2)
  acetate + ATP = acetyl phosphate + ADP [RHEA:11352]
